One subsystem of 16bestgem Desmarestia herbacea MALE, a genome-scale metabolic model of Desmarestia herbacea: 3 reactions and 12 genes.

1. ferredoxin-NADP+ reductase
   NADP+ + H+ + 2 a reduced ferredoxin [iron-sulfur] cluster <-> 2 an oxidized ferredoxin [iron-sulfur] cluster + NADPH  (extracellular)
   Genes: (D_herbacea_M_contig129_1886_1) or (D_herbacea_M_contig54_12471_1) or (D_herbacea_M_contig162_3493_1) or (D_herbacea_M_contig162_3493_1 and D_herbacea_M_contig54_12471_1)

2. Q-cycle
   a plastoquinol [cytosol] + 2 an oxidized plastocyanin [cytosol] + 2 H+ [extracellular] -> a plastoquinone [cytosol] + 2 a reduced plastocyanin [cytosol] + 4 H+ [cytosol]
   Genes: (D_herbacea_M_contig140_2459_1 and D_herbacea_M_contig140_2456_1) or (D_herbacea_M_contig1022_478_1) or (D_herbacea_M_contig45_11053_1) or (D_herbacea_M_contig1088_795_1)

3. H2O:plastoquinone reductase (light-dependent)
   hν [cytosol] + 2 a plastoquinone [cytosol] + 4 H+ [extracellular] + 2 H2O [cytosol] -> 2 a plastoquinol [cytosol] + 4 H+ [cytosol] + dioxygen [cytosol]
   Genes: (D_herbacea_M_contig1088_789_1) or (D_herbacea_M_contig340_9031_1) or (D_herbacea_M_contig170_3857_1) or (D_herbacea_M_contig70_14220_1)

Genes: D_herbacea_M_contig129_1886_1, D_herbacea_M_contig54_12471_1, D_herbacea_M_contig162_3493_1, D_herbacea_M_contig140_2459_1, D_herbacea_M_contig140_2456_1, D_herbacea_M_contig1022_478_1, D_herbacea_M_contig45_11053_1, D_herbacea_M_contig1088_795_1, D_herbacea_M_contig1088_789_1, D_herbacea_M_contig340_9031_1, D_herbacea_M_contig170_3857_1, D_herbacea_M_contig70_14220_1

Subsystem: photosynthesis light reactions